A KEGG organism pathway
Organism: Saccharothrix syringae (Prokaryotes > Bacteria > Actinomycetota > Saccharothrix)
Projected from a reference pathway through KEGG orthologs, so not all of it need apply to this organism.

Reactions
- Cyclohexane-1-carboxylate => Cyclohexane-1-carbonyl-CoA. Cyclohexane-1-carboxylate + CoA + ATP <=> Cyclohexane-1-carbonyl-CoA + AMP + Diphosphate (R05620, EC 6.2.1.-). Catalysed by cyclohexanecarboxylate-CoA ligase: EKG83_17815.
- Cyclohexane-1-carbonyl-CoA => Cyclohex-1-ene-1-carbonyl-CoA. Cyclohexane-1-carbonyl-CoA + Acceptor <=> Cyclohex-1-ene-1-carbonyl-CoA + Reduced acceptor (R05619, EC 1.3.-.-). Catalysed by cyclohexanecarboxyl-CoA dehydrogenase: EKG83_17820.
- 2-Oxo-2,3-dihydrofuran-5-acetate => 3-Oxoadipate. 2-Oxo-2,3-dihydrofuran-5-acetate + H2O <=> 3-Oxoadipate (R02991, EC 3.1.1.24). Catalysed by 3-oxoadipate enol-lactonase: pcaD (EKG83_18950), pcaD (EKG83_20745).
- Cyclohexane-1-carboxylate => trans-4-Hydroxycyclohexanecarboxylate. Cyclohexane-1-carboxylate + 2 Reduced ferredoxin + Oxygen + 2 H+ <=> trans-4-Hydroxycyclohexanecarboxylate + 2 Oxidized ferredoxin + H2O (R13327, EC 1.14.15.40). Catalysed by 3-phenylpropionate/trans-cinnamate dioxygenase ferredoxin reductase component: EKG83_16085, EKG83_27265; ferredoxin, 2Fe-2S: EKG83_27270.
- 3-Oxoadipyl-CoA => Succinyl-CoA + Acetyl-CoA. Succinyl-CoA + Acetyl-CoA <=> CoA + 3-Oxoadipyl-CoA (R00829, EC 2.3.1.16). Catalysed by acetyl-CoA acyltransferase: EKG83_09050.
- 3,4-Dihydroxybenzoate => 3-Carboxy-cis,cis-muconate. 3,4-Dihydroxybenzoate + Oxygen <=> 3-Carboxy-cis,cis-muconate (R01631, EC 1.13.11.3). Catalysed by protocatechuate 3,4-dioxygenase, alpha subunit: pcaG (EKG83_20735); protocatechuate 3,4-dioxygenase, beta subunit: pcaH (EKG83_20730).
- 3-Carboxy-cis,cis-muconate => 2-Carboxy-2,5-dihydro-5-oxofuran-2-acetate. 2-Carboxy-2,5-dihydro-5-oxofuran-2-acetate <=> 3-Carboxy-cis,cis-muconate (R03307, EC 5.5.1.2). Catalysed by 3-carboxy-cis,cis-muconate cycloisomerase: pcaB (EKG83_18945), pcaB (EKG83_20740).
- 2-Carboxy-2,5-dihydro-5-oxofuran-2-acetate <=> 2-Oxo-2,3-dihydrofuran-5-acetate. 2-Carboxy-2,5-dihydro-5-oxofuran-2-acetate <=> 2-Oxo-2,3-dihydrofuran-5-acetate + CO2 (R03470, EC 4.1.1.44). Catalysed by 4-carboxymuconolactone decarboxylase: EKG83_16155, pcaC (EKG83_20750).
- 4-Hydroxybenzoate <=> 3,4-Dihydroxybenzoate. 4-Hydroxybenzoate + Oxygen + NADPH + H+ <=> 3,4-Dihydroxybenzoate + NADP+ + H2O (R01298, EC 1.14.13.2). Catalysed by p-hydroxybenzoate 3-monooxygenase: EKG83_20725, EKG83_37205.
- 3-Hydroxypimeloyl-CoA => 3-Oxopimeloyl-CoA. 3-Hydroxypimeloyl-CoA + NAD+ <=> 3-Oxopimeloyl-CoA + NADH + H+ (R05305, EC 1.1.1.35). Catalysed by 3-hydroxyacyl-CoA dehydrogenase / enoyl-CoA hydratase / 3-hydroxybutyryl-CoA epimerase: EKG83_38195.
- 3-Oxopimeloyl-CoA => Glutaryl-CoA. 3-Oxopimeloyl-CoA + CoA <=> Glutaryl-CoA + Acetyl-CoA (R05586, EC 2.3.1.16). Catalysed by acetyl-CoA acyltransferase: EKG83_09050.
- Crotonoyl-CoA => (S)-3-Hydroxybutanoyl-CoA. (S)-3-Hydroxybutanoyl-CoA <=> Crotonoyl-CoA + H2O (R03026, EC 4.2.1.17). Catalysed by enoyl-CoA hydratase: EKG83_40625, EKG83_44275; 3-hydroxyacyl-CoA dehydrogenase / enoyl-CoA hydratase / 3-hydroxybutyryl-CoA epimerase: EKG83_38195.
- (S)-3-Hydroxybutanoyl-CoA => Acetoacetyl-CoA. (S)-3-Hydroxybutanoyl-CoA + NADP+ <=> Acetoacetyl-CoA + NADPH + H+ (R01976, EC 1.1.1.157). Catalysed by 3-hydroxybutyryl-CoA dehydrogenase: EKG83_03190, EKG83_15865, EKG83_31580, EKG83_35065, EKG83_40890.
- Acetoacetyl-CoA => Acetyl-CoA. 2 Acetyl-CoA <=> CoA + Acetoacetyl-CoA (R00238, EC 2.3.1.16, 2.3.1.9). Catalysed by acetyl-CoA C-acetyltransferase: EKG83_03670, EKG83_09470, EKG83_21895, EKG83_38190, EKG83_40825, EKG83_45945; acetyl-CoA acyltransferase: EKG83_09050.
- 3-Hydroxybenzoate => 2,5-Dihydroxybenzoate. 3-Hydroxybenzoate + Oxygen + NADH + H+ <=> 2,5-Dihydroxybenzoate + NAD+ + H2O (R02589, EC 1.14.13.24). Catalysed by 3-hydroxybenzoate 6-monooxygenase: EKG83_21250.

Compounds on the reference map, across all species
Pyruvate; Acetyl-CoA; Oxaloacetate; Acetaldehyde; Catechol; Succinyl-CoA; Phenol; 4-Hydroxybenzoate; Benzoate; 2,3-Dihydroxybenzoate; 3,4-Dihydroxybenzoate; Acetoacetyl-CoA; Benzoyl-CoA; Glutaryl-CoA; Hydroquinone; 3-Hydroxybenzoate; 2-Hydroxy-2,4-pentadienoate; 2,5-Dihydroxybenzoate; 2-Hydroxymuconate semialdehyde; 3-Oxoadipate; Crotonoyl-CoA; Pimeloyl-CoA; (S)-3-Hydroxybutanoyl-CoA; 3-Carboxy-cis,cis-muconate; 2-Carboxy-2,5-dihydro-5-oxofuran-2-acetate; Benzene; Resorcinol; 2-Maleylacetate; 3-Oxoadipyl-CoA; Glutaconyl-1-CoA; cis,cis-Muconate; 2-Hydroxymuconate; 4-Methoxybenzoate; Benzene-1,2,4-triol; 4-Hydroxybenzoyl-CoA; gamma-Oxalocrotonate; 2-Oxo-2,3-dihydrofuran-5-acetate; 4-Hydroxy-2-oxopentanoate; 2-Pyrone-4,6-dicarboxylate; 3-Hydroxy-cis,cis-muconate; 4-Oxocyclohexanecarboxylate; cis-1,2-Dihydrobenzene-1,2-diol; 4-Carboxy-4-hydroxy-2-oxoadipate; (1E,3E)-4-Hydroxybuta-1,3-diene-1,2,4-tricarboxylate; trans-4-Hydroxycyclohexanecarboxylate; (1E)-4-Oxobut-1-ene-1,2,4-tricarboxylate; 3-Carboxy-2-hydroxymuconate semialdehyde; 4-Carboxy-2-hydroxymuconate semialdehyde; 3-Carboxy-2,5-dihydro-5-oxofuran-2-acetate; 2-Hydroxy-2-hydropyrone-4,6-dicarboxylate; Parapyruvate; 4-Methylene-2-oxoglutarate; (1R,6S)-1,6-Dihydroxycyclohexa-2,4-diene-1-carboxylate; Cyclohexa-1,5-diene-1-carbonyl-CoA; 2-Aminobenzenesulfonate; 3-Sulfocatechol; 3-Hydroxypimeloyl-CoA; 3-Oxopimeloyl-CoA; 6-Carboxyhex-2-enoyl-CoA; 6-Hydroxycyclohex-1-ene-1-carbonyl-CoA; Cyclohexa-2,5-diene-1-carbonyl-CoA; Cyclohexa-1,4-diene-1-carbonyl-CoA; Cyclohex-1-ene-1-carbonyl-CoA; 2-Hydroxycyclohexane-1-carbonyl-CoA; 2-Oxocyclohexane-1-carbonyl-CoA; 6-Oxocyclohex-1-ene-1-carbonyl-CoA; Cyclohexane-1-carboxylate; Cyclohexane-1-carbonyl-CoA; 5-Carboxy-2-pentenoyl-CoA; (S)-5-Oxo-2,5-dihydrofuran-2-acetate; 3,4-Didehydroadipyl-CoA; 3,4-Didehydroadipyl-CoA semialdehyde; 2,3-Epoxy-2,3-dihydrobenzoyl-CoA; 2,6-Dihydroxybenzoate; cis-4-Hydroxycyclohexane-1-carboxylate; 4-Oxocyclohex-2-ene-1-carboxylate; 4-Oxocyclohex-2,5-dienecarboxylate

This pathway is Benzoate degradation - Saccharothrix syringae.
KEGG pathway ssyi00362
Class: Metabolism > Xenobiotics biodegradation and metabolism

Related pathways
- Glycolysis / Gluconeogenesis; Citrate cycle (TCA cycle); Tyrosine metabolism; Phenylalanine metabolism; Aminobenzoate degradation; Folate biosynthesis
